Organism: Lupinus albus
Source: MapMan bin assignment (PLAZA 5.0)

Genes assigned to this bin (1):
- Lalb_Chr20g0123451

MapMan bin: RNA processing > organelle machinery > RNA modification > C-to-U RNA editing > PPR-type RNA editing factor activities > RNA editing factor (PDM2)
Identifier: 16.11.3.3.4.60
Parent bin: RNA processing > organelle machinery > RNA modification > C-to-U RNA editing > PPR-type RNA editing factor activities
